Clusters of the STRING functional association network
Organism: Gallus gallus

Novel Ras effector 1 C-terminal SARAH (Sav/Rassf/Hpo) domain, and N-terminal RASSF family: RASSF7, RASSF6, RASSF10, RASSF8, RASSF5, RASSF1
Mostly uncharacterized, incl. NADHX epimerase activity, and Man1-Src1p-C-terminal domain: LEMD2, ZC3H18, SGCB, ETV3L, MDFI, ELF2, NAXE, TTC24, IGFBP4, ICAM5, ANKRD11
Mixed, incl. Transcription factor protein N terminal, and MyoD family inhibitor: ETV3L, MDFI, ELF2, IGFBP4, ANKRD11
Glycine, serine and threonine metabolism: SRRL, DMGDH, GRHPR, HAO1, GCAT, TDH, AGXT, LOC101747660, PIPOX, GNMT, SARDH, DAO, GLYCTK, AGXT2
Mixed, incl. Negative regulation of JNK cascade, and Coiled-coil domain of unknown function: ANGPTL2, TMEM132D, TAOK1, SH2B3, SPPL3, LOC771388, GAB3, MECOM, RAPGEFL1, PPM1F, ADARB2, PHRF1, PEBP1, CCDC92, OGFOD3, ENSGALP00000069341, TAOK3, ENSGALP00000071466
Mostly uncharacterized, incl. Coiled-coil domain of unknown function, and Stem cell factor receptor binding: ANGPTL2, TMEM132D, SH2B3, GAB3, MECOM, RAPGEFL1, PPM1F, ADARB2, PEBP1, CCDC92, OGFOD3
Mixed, incl. Coiled-coil domain of unknown function, and Stem cell factor receptor binding: TMEM132D, SH2B3, PPM1F, PEBP1, CCDC92
FAD dependent oxidoreductase, and Alanine-glyoxylate transaminase activity: DMGDH, HAO1, AGXT, PIPOX, GNMT, SARDH, DAO, AGXT2
Mixed, incl. Peptidase A22B, signal peptide peptidase, and N-acetyllactosaminide alpha-2,3-sialyltransferase activity: TAOK1, SPPL3, LOC771388, PHRF1, ENSGALP00000069341, TAOK3, ENSGALP00000071466
Mostly uncharacterized, incl. Shisa family, and SERTA motif: USP42, FBXO42, RNF216, ZDHHC4, APCDD1L, SLC33A1, GSTCD, PLCL2, ANKS1B, ANO4, CLPTM1L, ATP10D, KCTD8, BEND2, SHOX, KCNK4, PDE8B, MN1, SERTAD4, KCNH1, LAT2, HECW1, SLC6A2, SHISA2, SLC23A1, COL15A1, KCNV1, TMEM158, ENSGALP00000052882, RBM47, GOLT1B, C7orf26, STK17A, LANCL2, SLC7A6, VOPP1, SHISA8, NUDCD3, ERICH6B, WBP1, CDCA4, ASCL3, LRRC15-2, SYT14, RCOR3, ENSGALP00000072318, HERPUD2, SHISAL1, C7orf25, SHISAL2A, CYYR1
Mostly uncharacterized, incl. Shisa family, and Basic amino acid transport: USP42, FBXO42, RNF216, ZDHHC4, APCDD1L, SLC33A1, CLPTM1L, BEND2, SHOX, MN1, LAT2, HECW1, SLC6A2, SHISA2, SLC23A1, ENSGALP00000052882, C7orf26, STK17A, LANCL2, SLC7A6, VOPP1, SHISA8, NUDCD3, ERICH6B, WBP1, ASCL3, ENSGALP00000072318, HERPUD2, SHISAL1, C7orf25, SHISAL2A, CYYR1
Mixed, incl. Shisa family, and WW domain-binding protein 1: USP42, FBXO42, RNF216, ZDHHC4, APCDD1L, CLPTM1L, BEND2, SHOX, MN1, LAT2, SHISA2, C7orf26, VOPP1, SHISA8, NUDCD3, WBP1, ASCL3, ENSGALP00000072318, HERPUD2, SHISAL1, SHISAL2A, CYYR1
Mixed, incl. Shisa family, and WW domain-binding protein 1: APCDD1L, BEND2, SHOX, MN1, LAT2, SHISA2, VOPP1, SHISA8, WBP1, ASCL3, SHISAL1, SHISAL2A, CYYR1
Shisa family, and WW domain-binding protein 1: VOPP1, WBP1, SHISAL1, SHISAL2A, CYYR1
Mixed, incl. Adenomatosis polyposis coli down-regulated 1, and Direct ossification: APCDD1L, BEND2, SHOX, MN1, SHISA8, ASCL3
Mixed, incl. N-terminal conserved domain of Nudc., and Galactose oxidase, central domain: FBXO42, ZDHHC4, C7orf26, NUDCD3, HERPUD2
Mixed, incl. E3 ubiquitin-protein ligase HECW, C2 domain, and Lanthionine synthetase C-like protein: HECW1, SLC6A2, STK17A, LANCL2, ERICH6B, C7orf25
Mostly uncharacterized, incl. SERTA motif, and PDE8 phosphodiesterase: GSTCD, PLCL2, ANKS1B, ANO4, ATP10D, KCTD8, KCNK4, PDE8B, SERTAD4, KCNH1, COL15A1, KCNV1, TMEM158, RBM47, GOLT1B, CDCA4, LRRC15-2, SYT14, RCOR3
Mostly uncharacterized, incl. PDE8 phosphodiesterase, and Methyltransferase domain: GSTCD, PLCL2, ANKS1B, ANO4, ATP10D, KCTD8, PDE8B, COL15A1, TMEM158, RBM47, LRRC15-2
Mixed, incl. Methyltransferase domain, and HnRNP R/Q splicing factor: GSTCD, ANO4, ATP10D, KCTD8, RBM47
SERTA motif, and ELM2 domain: SERTAD4, GOLT1B, CDCA4, SYT14, RCOR3
Mixed, incl. Glycoprotein complex, and Nuclear export signal receptor activity: SGCD, C9orf78, TOR1A, GP9, DYTN, SGCZ, SSPN, F1NRY5_CHICK, SOHO-1, SNTG2, VWF, RNP, PRRX2, SNTB2, NDRG4, SNTA1, SNTG1, NOS1AP, TOR2A, SNTB1, USP20, DTNA, TOR1AIP2, LOC417113, GP5, TOR1AIP1, SGCA, UTRN, ENSGALP00000059464, ENSGALP00000061470, TOR1B, ENSGALP00000062395, SGCG, ENSGALP00000063641, ENSGALP00000065058, DTNB, ENSGALP00000065915, CCDC88A, LOC101750889, MICAL2, FAM136A, ENSGALP00000071002, ENSGALP00000071357, DMD, ENSGALP00000071667, FNBP1, SGCE, GP1BB, LOC101750972, ENSGALP00000073403
Mixed, incl. Dystrophin-associated glycoprotein complex, and EF hand: SGCD, C9orf78, TOR1A, DYTN, SGCZ, SSPN, F1NRY5_CHICK, SOHO-1, SNTG2, RNP, PRRX2, SNTB2, NDRG4, SNTA1, SNTG1, NOS1AP, TOR2A, SNTB1, USP20, DTNA, TOR1AIP2, LOC417113, TOR1AIP1, SGCA, UTRN, ENSGALP00000061470, TOR1B, SGCG, DTNB, FAM136A, DMD, FNBP1, SGCE, LOC101750972
Dystrophin-associated glycoprotein complex, and EF hand: SGCD, DYTN, SGCZ, SSPN, F1NRY5_CHICK, SOHO-1, SNTG2, SNTB2, NDRG4, SNTA1, SNTG1, NOS1AP, SNTB1, DTNA, SGCA, UTRN, ENSGALP00000061470, SGCG, DTNB, FAM136A, DMD, SGCE, LOC101750972
Dystrophin-associated glycoprotein complex: SGCD, SGCZ, SSPN, SNTG2, SNTB2, SNTA1, SNTG1, SNTB1, SGCA, UTRN, SGCG, DMD, SGCE, LOC101750972
Dystrophin-associated glycoprotein complex: SNTG2, SNTA1, SNTG1, SNTB1, DMD
Dystrophin-associated glycoprotein complex: SGCZ, SSPN, SGCA, SGCG, LOC101750972
Mixed, incl. EF hand, and Ndr family: DYTN, F1NRY5_CHICK, SOHO-1, NDRG4, NOS1AP, ENSGALP00000061470, DTNB
Mixed, incl. Torsin, and Protein localization to nuclear envelope: C9orf78, TOR1A, RNP, PRRX2, TOR2A, USP20, TOR1AIP2, LOC417113, TOR1AIP1, TOR1B, FNBP1
Torsin, and Protein localization to nuclear envelope: TOR1A, RNP, TOR2A, TOR1AIP2, LOC417113, TOR1AIP1
Mixed, incl. Torsin, and Paired mesoderm homeobox protein 1/2: C9orf78, PRRX2, USP20, TOR1B, FNBP1
Platelet Adhesion to exposed collagen, and Nuclear export signal receptor activity: GP9, VWF, GP5, ENSGALP00000059464, ENSGALP00000062395, ENSGALP00000063641, ENSGALP00000065915, CCDC88A, LOC101750889, MICAL2, ENSGALP00000071357, GP1BB
Mixed, incl. Platelet Adhesion to exposed collagen, and FAD binding domain: GP9, VWF, GP5, CCDC88A, LOC101750889, MICAL2, GP1BB
Mostly uncharacterized, incl. Caldesmon, and CD209-like, C-type lectin-like domain: FBXL20, FIBCD1, WFIKKN2, RUBCN, TPBG, LOC396477, NUDCD1, LOC768760, EBAG9, LSP1P1, LMBR1L, HDGFRP2, SH2D3C
Mixed, incl. Caldesmon, and CD209-like, C-type lectin-like domain: FBXL20, RUBCN, LOC396477, LSP1P1, LMBR1L, SH2D3C
Mostly uncharacterized, incl. Histone lysine demethylation, and TNFs bind their physiological receptors: SCUBE3, LARP6, DISP3, JMJD4, KDM8, TOB1, KDM3B, TMEFF2, PRKD1, KDM4A, DNAAF2, GINM1, C18orf21, TBX15, KIAA1524, TMPRSS7, FAM110C, PTCHD4, EDAR, PRSS23, SLC2A9, C5H14ORF169, KDM4C, QSOX2, TRAT1, KDM3A, MORC2, PRKCDBP, TRABD2A, NABP1, SH2D1B, PTCHD3, PRDM2, EMILIN3, CSDC2, MID1IP1, SLC47A1, EDARADD, EDA, ZBTB8AL, ANKRD33B, KDM7A, EDA2R, SCUBE1, ANKRD52, ANO1, PLEKHA7, STK17B, ADPRHL, S100A14, HEBP2, TSSK6L2, CLCN2, NFAM1, THRSPB, SLC23A2, LETMD1, PJA2, FAM181B
Mixed, incl. Histone lysine demethylation, and Sterol-sensing domain of SREBP cleavage-activation: SCUBE3, LARP6, DISP3, JMJD4, KDM8, TOB1, KDM3B, TMEFF2, PRKD1, KDM4A, DNAAF2, C18orf21, TBX15, PTCHD4, PRSS23, SLC2A9, C5H14ORF169, KDM4C, QSOX2, KDM3A, PRKCDBP, NABP1, PTCHD3, PRDM2, SLC47A1, KDM7A, SCUBE1, ANKRD52, PLEKHA7, STK17B, ADPRHL, HEBP2, TSSK6L2, NFAM1, SLC23A2, FAM181B
Mixed, incl. Histone lysine demethylation, and Sterol-sensing domain of SREBP cleavage-activation: SCUBE3, LARP6, DISP3, JMJD4, KDM8, KDM3B, PRKD1, KDM4A, DNAAF2, PTCHD4, SLC2A9, C5H14ORF169, KDM4C, QSOX2, KDM3A, PTCHD3, PRDM2, SLC47A1, KDM7A, SCUBE1, PLEKHA7, ADPRHL, NFAM1
C-terminal binding protein, and L-serine biosynthetic process: CTBPL, THNSL1, PSAT1, PSPH, CTBP1, CTBP2-2
Mixed, incl. Sterol-sensing domain of SREBP cleavage-activation, and Putative ephrin-receptor like: SCUBE3, LARP6, DISP3, PRKD1, DNAAF2, PTCHD4, PTCHD3, SCUBE1, PLEKHA7, NFAM1
